Organism: Macrostomum lignano. Proteins placed by automatic annotation (unreviewed entries).

Sub-pathway: pyruvate from L-alanine
Step 1 of 1: alanine transaminase (EC 2.6.1.2). Genes: A0A1I8G7I8, A0A1I8GBC8, A0A1I8GXR3, A0A1I8GXV6, A0A1I8HB54, A0A1I8HS07, A0A1I8ICK6, A0A1I8IDJ9, BOX15_Mlig029561g3 (A0A267E6F1), BOX15_Mlig033698g5 (A0A267EJU7), BOX15_Mlig004283g1 (A0A267FEE7), BOX15_Mlig001904g4 (A0A267GB76), BOX15_Mlig001904g5 (A0A267GCT9), BOX15_Mlig021843g1 (A0A267GDE6), BOX15_Mlig014945g2 (A0A267GX42), BOX15_Mlig014945g1 (A0A267GYU6)
  L-alanine + 2-oxoglutarate = pyruvate + L-glutamate [RHEA:19453]

Not placed at a step:
Other members. Genes: BOX15_Mlig029561g2 (A0A267E8A2), BOX15_Mlig029561g1 (A0A267GPM6)

Pathway: L-alanine degradation via transaminase pathway (amino-acid degradation) in Macrostomum lignano.
